Subunit: CCHCR1
Organism: Homo sapiens

Predicted complexes listed under this subunit:
- IQCC, CCHCR1 [hu.MAP2, hu.MAP3]